Lactobacillus sp. Marseille-P3519 strain Marseille-P3519 (Tjmoutinho/Lactobacillus): Folate biosynthesis
Organism: Lactobacillus sp.
4 reactions and 2 genes.
The model file names no subsystems; reactions are grouped by the subsystem or pathway that their identifiers have in BiGG, VMH, KEGG or MetaCyc, so a group may be only a fragment of its pathway.

- ABEE + 2-Amino-4-hydroxy-6-hydroxymethyl-7-8-dihydropteridinediphosphate → PPi + H+ + Dihydropteroate in the cytosol. 2-amino-4-hydroxy-6-hydroxymethyl-7,8-dihydropteridine-diphosphate:4-aminobenzoate 2-amino-4-hydroxydihydropteridine-6-methenyltransferase (EC 2.5.1.15), encoded by 1926284_._3_._peg_._1687.
- ABEE + 6-hydroxymethyl dihydropterin ⇌ H2O + Dihydropteroate in the cytosol. 2-amino-4-hydroxy-6-hydroxymethyl-7,8-dihydropteridine:4-aminobenzoate 2-amino-4-hydroxydihydropteridine-6-methenyltransferase (EC 2.5.1.15), encoded by 1926284_._3_._peg_._1687.
- ATP + L-Glutamate + Dihydropteroate → ADP + Phosphate + H+ + Dihydrofolate in the cytosol. 7,8-dihydropteroate:L-glutamate ligase (ADP-forming) (EC 6.3.2.12, 6.3.2.17), encoded by 1926284_._3_._peg_._828 and 1926284_._3_._peg_._828.
- ATP + L-Glutamate + Tetrahydrofolate → ADP + Phosphate + H+ + THF-L-glutamate in the cytosol. Tetrahydrofolate:L-glutamate gamma-ligase (ADP-forming) (EC 6.3.2.17), encoded by 1926284_._3_._peg_._828 and 1926284_._3_._peg_._828.